Menaquinone biosynthesis in Advenella mimigardefordensis DPN7

Class: Quinol/quinone metabolism. Proteins placed by automatic annotation (unreviewed entries).

Sub-pathway: menaquinol from 1,4-dihydroxy-2-naphthoate
Step 2 of 2: demethylmenaquinone methyltransferase (EC 2.1.1.163); 2-methoxy-6-polyprenyl-1,4-benzoquinol methylase (EC 2.1.1.201). Genes: ubiE (MIM_c05690, W0PB60)
  a 2-demethylmenaquinol + S-adenosyl-L-methionine = a menaquinol + S-adenosyl-L-homocysteine + H(+) [RHEA:42640]
  a 2-methoxy-6-(all-trans-polyprenyl)benzene-1,4-diol + S-adenosyl-L-methionine = a 5-methoxy-2-methyl-3-(all-trans-polyprenyl)benzene-1,4-diol + S-adenosyl-L-homocysteine + H(+) [RHEA:28286]
